Lysine biosynthesis in Candidatus Brocadia pituitae

Genome GCA_017347445.1 (Planctomycetota); 9 of 12 orthologous groups present.

- MetL1, Aspartate kinase (COG0527; EC 2.7.2.4): BPIT_16280 (BBO17336.1, 415 aa)
- Asd, Aspartate-semialdehyde dehydrogenase (COG0136; EC 1.2.1.11): BPIT_27630 (BBO18471.1, 335 aa)
- DapA, 4-hydroxy-tetrahydrodipicolinate synthase (COG0329; EC 4.3.3.7): BPIT_23780 (BBO18086.1, 289 aa)
- DapB, 4-hydroxy-tetrahydrodipicolinate reductase (COG0289; EC 1.17.1.8): BPIT_18570 (BBO17565.1, 263 aa)
- AbgB, N-acetyldiaminopimelate deacetylase (COG1473; EC 3.5.1.47): BPIT_03660 (BBO16074.1, 393 aa)
- DapF, Diaminopimelate epimerase (COG0253; EC 5.1.1.7): BPIT_33170 (BBO19025.1, 282 aa)
- LysA, Diaminopimelate decarboxylase (COG0019; EC 4.1.1.20): BPIT_21310 (BBO17839.1, 429 aa)
- LysX, LysW-2-aminoadipate ligase (COG0189; EC 6.3.2.43): BPIT_19090 (BBO17617.1, 353 aa)
- Lys2b, 2-aminoadipate reductase (COG3320; EC 1.2.1.31): BPIT_32430 (BBO18951.1, 402 aa)
Not found in this genome: DapD (COG2171), ARO8 (COG1167), Saccharopine reductase (COG1748)
